Heme synthesis in Metakosakonia massiliensis JC163
Subsystem of AGORA2 Metakosakonia massiliensis JC163, a genome-scale metabolic model of Metakosakonia massiliensis JC163, version 2.01. It holds 9 reactions and 9 genes.
Reactions are grouped by the subsystem they have in other AGORA2 strains.

reaction | equation | compartment | EC | gene rule | PMID
FCLTc: Ferrochelatase, Cytosol | Fe2+ + Protoporphyrin => 2 H+ + Protoheme | cytoplasm | - | Metakosakonia_massiliensis_JC163.RAST.CDS.4487 | -
HEMEOS: Heme O synthase | Farnesyl diphosphate + H2O + Protoheme => Heme O + Diphosphate | cytoplasm | 2.5.1.- | Metakosakonia_massiliensis_JC163.RAST.CDS.4413 | -
G1SAT: glutamate-1-semialdehyde aminotransferase | L-Glutamate 1-semialdehyde <=> 5-Amino-4-oxopentanoate | cytoplasm | 5.4.3.8 | Metakosakonia_massiliensis_JC163.RAST.CDS.3583 | -
PPBNGS: Porphobilinogen Synthase | 2 5-Amino-4-oxopentanoate => 2 H2O + H+ + Porphobilinogen | cytoplasm | 4.2.1.24 | Metakosakonia_massiliensis_JC163.RAST.CDS.4333 or Metakosakonia_massiliensis_JC163.RAST.CDS.629 | -
HMBS: Hydroxymethylbilane Synthase | H2O + 4 Porphobilinogen => Hydroxymethylbilane + 4 Ammonium | cytoplasm | 2.5.1.61, 4.3.1.8 | Metakosakonia_massiliensis_JC163.RAST.CDS.4759 | -
UPP3S: Uroporphyrinogen-Iii Synthase | Hydroxymethylbilane => H2O + Uroporphyrinogen III | cytoplasm | 4.2.1.75 | Metakosakonia_massiliensis_JC163.RAST.CDS.4758 | -
UPPDC1: Uroporphyrinogen Decarboxylase (Uroporphyrinogen Iii) | 4 H+ + Uroporphyrinogen III => 4 CO2 + Coproporphyrinogen III | cytoplasm | 4.1.1.37 | Metakosakonia_massiliensis_JC163.RAST.CDS.4938 | -
CPPPGO: Coproporphyrinogen Oxidase (O2 Required) | Coproporphyrinogen III + 2 H+ + O2 => 2 CO2 + 2 H2O + Protoporphyrinogen IX | cytoplasm | 1.3.3.3 | Metakosakonia_massiliensis_JC163.RAST.CDS.179 | -
UPPDC2b: uroporphyrinogen decarboxylase (uroporphyrinogen I) | UroporphyrinogenI + 4 H+ => 4 CO2 + Coproporphyrinogen I | cytoplasm | 4.1.1.37 | Metakosakonia_massiliensis_JC163.RAST.CDS.4938 | -

Genes: Metakosakonia_massiliensis_JC163.RAST.CDS.179, Metakosakonia_massiliensis_JC163.RAST.CDS.4487, Metakosakonia_massiliensis_JC163.RAST.CDS.3583, Metakosakonia_massiliensis_JC163.RAST.CDS.4413, Metakosakonia_massiliensis_JC163.RAST.CDS.4759, Metakosakonia_massiliensis_JC163.RAST.CDS.4333, Metakosakonia_massiliensis_JC163.RAST.CDS.629, Metakosakonia_massiliensis_JC163.RAST.CDS.4758, Metakosakonia_massiliensis_JC163.RAST.CDS.4938